Organism: Selaginella moellendorffii
Source: MapMan bin assignment (PLAZA 5.0)

Genes assigned to this bin (13):
SMO011G0027, SMO116G0122, SMO116G0343, SMO119G0230, SMO136G0006, SMO144G0033, SMO201G0212, SMO229G0029, SMO268G0045, SMO351G0258, SMO353G0387, SMO358G0202, SMO364G0825

MapMan bin: Solute transport > primary active transport > P-type ATPase superfamily > P1 family > P1B-type heavy metal cation-transporting ATPase (HMA)
Identifier: 24.1.2.1.1
Parent bin: Solute transport > primary active transport > P-type ATPase superfamily > P1 family
